A KEGG organism pathway
Organism: Sphingobacterium siyangense (Prokaryotes > Bacteria > Bacteroidota > Sphingobacterium)
Projected from a reference pathway through KEGG orthologs, so not all of it need apply to this organism.

## Reactions
- UDP-N-acetyl-alpha-D-glucosamine => UDP-N-acetyl-3-(1-carboxyvinyl)-D-glucosamine. Phosphoenolpyruvate + UDP-N-acetyl-alpha-D-glucosamine <=> UDP-N-acetyl-3-(1-carboxyvinyl)-D-glucosamine + Orthophosphate (R00660, EC 2.5.1.7). Catalysed by UDP-N-acetylglucosamine 1-carboxyvinyltransferase: murA (JVX97_08065).
- UDP-N-acetyl-3-(1-carboxyvinyl)-D-glucosamine => UDP-N-acetylmuramate. UDP-N-acetylmuramate + NAD+ <=> UDP-N-acetyl-3-(1-carboxyvinyl)-D-glucosamine + NADH + H+ (R03191, EC 1.3.1.98). Catalysed by UDP-N-acetylmuramate dehydrogenase: murB (JVX97_23210).
- UDP-N-acetylmuramate => UDP-N-acetylmuramoyl-L-alanine. ATP + UDP-N-acetylmuramate + L-Alanine <=> ADP + Orthophosphate + UDP-N-acetylmuramoyl-L-alanine (R03193, EC 6.3.2.8). Catalysed by UDP-N-acetylmuramate--alanine ligase: JVX97_26420.
- UDP-N-acetylmuramoyl-L-alanine => UDP-N-acetylmuramoyl-L-alanyl-D-glutamate. ATP + UDP-N-acetylmuramoyl-L-alanine + D-Glutamate <=> ADP + Orthophosphate + UDP-N-acetylmuramoyl-L-alanyl-D-glutamate (R02783, EC 6.3.2.9). Catalysed by UDP-N-acetylmuramoylalanine--D-glutamate ligase: murD (JVX97_26435).
- UDP-N-acetylmuramoyl-L-alanyl-gamma-D-glutamyl-L-lysine + D-Alanyl-D-alanine => UDPMurNAc(oyl-L-Ala-D-gamma-Glu-L-Lys-D-Ala-D-Ala). ATP + UDP-N-acetylmuramoyl-L-alanyl-gamma-D-glutamyl-L-lysine + D-Alanyl-D-alanine <=> ADP + Orthophosphate + UDPMurNAc(oyl-L-Ala-D-gamma-Glu-L-Lys-D-Ala-D-Ala) (R04573, EC 6.3.2.10). Catalysed by Alr-MurF fusion protein: JVX97_07800; UDP-N-acetylmuramoyl-tripeptide--D-alanyl-D-alanine ligase: JVX97_03985.
- UDPMurNAc(oyl-L-Ala-D-gamma-Glu-L-Lys-D-Ala-D-Ala) + di-trans,poly-cis-Undecaprenyl phosphate => MurAc(oyl-L-Ala-D-gamma-Glu-L-Lys-D-Ala-D-Ala)-diphospho-undecaprenol. UDPMurNAc(oyl-L-Ala-D-gamma-Glu-L-Lys-D-Ala-D-Ala) + di-trans,poly-cis-Undecaprenyl phosphate <=> UMP + MurAc(oyl-L-Ala-D-gamma-Glu-L-Lys-D-Ala-D-Ala)-diphospho-undecaprenol (R05629, EC 2.7.8.13). Catalysed by phospho-N-acetylmuramoyl-pentapeptide-transferase: JVX97_26440.
- MurAc(oyl-L-Ala-D-gamma-Glu-L-Lys-D-Ala-D-Ala)-diphospho-undecaprenol => Undecaprenyl-diphospho-N-acetylmuramoyl-(N-acetylglucosamine)-L-alanyl-gamma-D-glutamyl-L-lysyl-D-alanyl-D-alanine. MurAc(oyl-L-Ala-D-gamma-Glu-L-Lys-D-Ala-D-Ala)-diphospho-undecaprenol + UDP-N-acetyl-alpha-D-glucosamine <=> Undecaprenyl-diphospho-N-acetylmuramoyl-(N-acetylglucosamine)-L-alanyl-gamma-D-glutamyl-L-lysyl-D-alanyl-D-alanine + UDP (R05662, EC 2.4.1.227). Catalysed by UDP-N-acetylglucosamine--N-acetylmuramyl-(pentapeptide) pyrophosphoryl-undecaprenol N-acetylglucosamine transferase: murG (JVX97_26425).
- UDP-N-acetylmuramoyl-L-alanyl-D-glutamate => UDP-N-acetylmuramoyl-L-alanyl-gamma-D-glutamyl-meso-2,6-diaminopimelate. ATP + UDP-N-acetylmuramoyl-L-alanyl-D-glutamate + meso-2,6-Diaminoheptanedioate <=> ADP + Orthophosphate + UDP-N-acetylmuramoyl-L-alanyl-gamma-D-glutamyl-meso-2,6-diaminopimelate (R02788, EC 6.3.2.13). Catalysed by UDP-N-acetylmuramoyl-L-alanyl-D-glutamate--2,6-diaminopimelate ligase: JVX97_26445.
- UDP-N-acetylmuramoyl-L-alanyl-gamma-D-glutamyl-meso-2,6-diaminopimelate + D-Alanyl-D-alanine => UDP-N-acetylmuramoyl-L-alanyl-D-glutamyl-6-carboxy-L-lysyl-D-alanyl-D-alanine. ATP + UDP-N-acetylmuramoyl-L-alanyl-gamma-D-glutamyl-meso-2,6-diaminopimelate + D-Alanyl-D-alanine <=> ADP + Orthophosphate + UDP-N-acetylmuramoyl-L-alanyl-D-glutamyl-6-carboxy-L-lysyl-D-alanyl-D-alanine (R04617, EC 6.3.2.10). Catalysed by Alr-MurF fusion protein: JVX97_07800; UDP-N-acetylmuramoyl-tripeptide--D-alanyl-D-alanine ligase: JVX97_03985.
- UDP-N-acetylmuramoyl-L-alanyl-D-glutamyl-6-carboxy-L-lysyl-D-alanyl-D-alanine + di-trans,poly-cis-Undecaprenyl phosphate => Undecaprenyl-diphospho-N-acetylmuramoyl-L-alanyl-D-glutamyl-meso-2,6-diaminopimeloyl-D-alanyl-D-alanine. UDP-N-acetylmuramoyl-L-alanyl-D-glutamyl-6-carboxy-L-lysyl-D-alanyl-D-alanine + di-trans,poly-cis-Undecaprenyl phosphate <=> UMP + Undecaprenyl-diphospho-N-acetylmuramoyl-L-alanyl-D-glutamyl-meso-2,6-diaminopimeloyl-D-alanyl-D-alanine (R05630, EC 2.7.8.13). Catalysed by phospho-N-acetylmuramoyl-pentapeptide-transferase: JVX97_26440.
- Undecaprenyl-diphospho-N-acetylmuramoyl-L-alanyl-D-glutamyl-meso-2,6-diaminopimeloyl-D-alanyl-D-alanine => Undecaprenyl-diphospho-N-acetylmuramoyl-(N-acetylglucosamine)-L-alanyl-D-glutamyl-meso-2,6-diaminopimeloyl-D-alanyl-D-alanine. Undecaprenyl-diphospho-N-acetylmuramoyl-L-alanyl-D-glutamyl-meso-2,6-diaminopimeloyl-D-alanyl-D-alanine + UDP-N-acetyl-alpha-D-glucosamine <=> Undecaprenyl-diphospho-N-acetylmuramoyl-(N-acetylglucosamine)-L-alanyl-D-glutamyl-meso-2,6-diaminopimeloyl-D-alanyl-D-alanine + UDP (R05032, EC 2.4.1.227). Catalysed by UDP-N-acetylglucosamine--N-acetylmuramyl-(pentapeptide) pyrophosphoryl-undecaprenol N-acetylglucosamine transferase: murG.
- UDP-N-acetyl-3-(1-carboxyvinyl)-D-glucosamine => UDP-N-acetylmuramate. UDP-N-acetylmuramate + NADP+ <=> UDP-N-acetyl-3-(1-carboxyvinyl)-D-glucosamine + NADPH + H+ (R03192, EC 1.3.1.98). Catalysed by UDP-N-acetylmuramate dehydrogenase: murB.
- D-Alanine <=> D-Alanyl-D-alanine. ATP + 2 D-Alanine <=> ADP + Orthophosphate + D-Alanyl-D-alanine (R01150, EC 6.3.2.4). Catalysed by D-alanine-D-alanine ligase: JVX97_26305.
- di-trans,poly-cis-Undecaprenol => di-trans,poly-cis-Undecaprenyl phosphate. ATP + di-trans,poly-cis-Undecaprenol <=> ADP + di-trans,poly-cis-Undecaprenyl phosphate (R05626, EC 2.7.1.66). Catalysed by undecaprenol kinase: JVX97_21580.
- trans,trans-Farnesyl diphosphate => di-trans,poly-cis-Undecaprenyl diphosphate. trans,trans-Farnesyl diphosphate + 8 Isopentenyl diphosphate <=> di-trans,poly-cis-Undecaprenyl diphosphate + 8 Diphosphate (R06447, EC 2.5.1.31). Catalysed by undecaprenyl diphosphate synthase: JVX97_23090.
- di-trans,poly-cis-Undecaprenyl diphosphate => di-trans,poly-cis-Undecaprenyl phosphate. di-trans,poly-cis-Undecaprenyl diphosphate + H2O <=> di-trans,poly-cis-Undecaprenyl phosphate + Orthophosphate (R05627, EC 3.6.1.27). Catalysed by undecaprenyl-diphosphatase: JVX97_12415.

## Other genes on the map
- mtgA (JVX97_27925): monofunctional biosynthetic peptidoglycan transglycosylase [K03814; EC 2.4.99.28]
- JVX97_05635: penicillin-binding protein [K05366; EC 2.4.99.28, 3.4.16.4]
- JVX97_12015: transglycosylase domain-containing protein [K05366; EC 2.4.99.28, 3.4.16.4]
- mrdA (JVX97_08000): penicillin-binding protein 2 [K05515; EC 3.4.16.4]
- JVX97_26450: transpeptidase family protein [K03587; EC 3.4.16.4]
- dacB (JVX97_28320): D-alanyl-D-alanine carboxypeptidase/D-alanyl-D-alanine-endopeptidase [K07259; EC 3.4.16.4, 3.4.21.-]
- JVX97_07610: D-alanyl-D-alanine carboxypeptidase [K07259; EC 3.4.16.4, 3.4.21.-]
- JVX97_02695: serine hydrolase [K21469; EC 3.4.16.4]

Name of this pathway: Peptidoglycan biosynthesis - Sphingobacterium siyangense
KEGG pathway ssiy00550
Class: Metabolism > Glycan biosynthesis and metabolism
